(R)-pantothenate biosynthesis in Deinococcus detaillensis

Class: Cofactor biosynthesis. Proteins placed by automatic annotation (unreviewed entries).

Sub-pathway: (R)-pantoate from 3-methyl-2-oxobutanoate
Step 1 of 2: 3-methyl-2-oxobutanoate hydroxymethyltransferase (EC 2.1.2.11). Genes: panB (FNU79_06235, A0A553V322)
  (6R)-5,10-methylene-5,6,7,8-tetrahydrofolate + 3-methyl-2-oxobutanoate + H2O = 2-dehydropantoate + (6S)-5,6,7,8-tetrahydrofolate [RHEA:11824]
Step 2 of 2: 2-dehydropantoate 2-reductase (EC 1.1.1.169). Genes: FNU79_14545 (A0A553UNK1)
  (R)-pantoate + NADP(+) = 2-dehydropantoate + NADPH + H(+) [RHEA:16233]

Sub-pathway: (R)-pantothenate from (R)-pantoate and beta-alanine
Step 1 of 1: pantoate--beta-alanine ligase (AMP-forming) (EC 6.3.2.1). Genes: panC (FNU79_06625, A0A553V3E3)
  (R)-pantoate + beta-alanine + ATP = (R)-pantothenate + AMP + diphosphate + H(+) [RHEA:10912]
